Na+-translocating Fd:NADH oxidoreductase in Sorangium cellulosum So ce56

Genome GCF_000067165.1 (Myxococcota); 2 of 6 orthologous groups present.

- RnfB, Na+-translocating ferredoxin:NAD+ oxidoreductase RNF, RnfB subunit (COG2878; EC 7.2.1.2): SCE_RS32805 (WP_012239013.1, 462 aa)
  2 reduced [2Fe-2S]-[ferredoxin] + Na(+)(in) + NAD(+) + H(+) = 2 oxidized [2Fe-2S]-[ferredoxin] + Na(+)(out) + NADH
- RnfG, Na+-translocating ferredoxin:NAD+ oxidoreductase RNF, RnfG subunit (COG4659; EC 7.2.1.2): SCE_RS23055 (WP_012237124.1, 188 aa)
  2 reduced [2Fe-2S]-[ferredoxin] + Na(+)(in) + NAD(+) + H(+) = 2 oxidized [2Fe-2S]-[ferredoxin] + Na(+)(out) + NADH
Not found in this genome: RnfA (COG4657), RnfC (COG4656), RnfD (COG4658), RnfE (COG4660)
